Organism: Rattus norvegicus (translated from human by orthology)
Evidence: text mining, prediction, high-throughput screens or automatic expansion of pathway diagrams; not curated as such by hand

Text-mined or predicted regulation:
1. Transcription factors without a cited paper, each regulates transcription of [this gene product]: A0A0G2JXN7, A6JIQ4, Batf, Bcl11a, Cebpb, E2f6, Ep300, Mef2a, Mef2c, Nfkb1, Pax5, Rad21, Six5, Smarcc1, Smc3, Sp1, Tbp, Tcf12, Tfap2a, Wrnip1, Yy1 [ENCODE-distal]; A0A8I5ZMQ8, Tfap2c [ENCODE-distal, PAZAR, DoRothEA confidence D]; Bach2, Tcf7 [ReMap, DoRothEA confidence D]; Ebf1 [ENCODE-distal, ENCODE-proximal]; Fos, Mitf [PAZAR, DoRothEA confidence D]; Spi1 [ARACNe-GTEx, ENCODE-distal, PAZAR, DoRothEA confidence D]

Target: Tlr1
Identifier: E9PTL5